Glycerolipid metabolism in Eudyptes sclateri

Class: Lipid metabolism. Proteins placed by automatic annotation (unreviewed entries).

Member: diacylglycerol kinase (ATP) (EC 2.7.1.107). Genes: DGKH (FQV14_0007845, A0A8J4JEW4), Dgkq (FQV14_0001679, A0A8J4NIN3)
  a 1,2-diacyl-sn-glycerol + ATP = a 1,2-diacyl-sn-glycero-3-phosphate + ADP + H(+) [RHEA:10272]
  1,2-di-(9Z-octadecenoyl)-sn-glycerol + ATP = 1,2-di-(9Z-octadecenoyl)-sn-glycero-3-phosphate + ADP + H(+) [RHEA:40327]
Member: diacylglycerol kinase (ATP) (EC 2.7.1.107); acylglycerol kinase (EC 2.7.1.94); ceramide kinase (EC 2.7.1.138). Genes: AGK (FQV14_0015450, A0A8J4N553)
  a 1,2-diacyl-sn-glycerol + ATP = a 1,2-diacyl-sn-glycero-3-phosphate + ADP + H(+) [RHEA:10272]
  1,2-di-(9Z-octadecenoyl)-sn-glycerol + ATP = 1,2-di-(9Z-octadecenoyl)-sn-glycero-3-phosphate + ADP + H(+) [RHEA:40327]
  a 1-acyl-sn-glycerol + ATP = a 1-acyl-sn-glycero-3-phosphate + ADP + H(+) [RHEA:33747]
  1-(5Z,8Z,11Z,14Z-eicosatetraenoyl)-sn-glycerol + ATP = 1-(5Z,8Z,11Z,14Z-eicosatetraenoyl)-sn-glycero-3-phosphate + ADP + H(+) [RHEA:43328]
  a monoacylglycerol + ATP = a monoacyl-sn-glycero-3-phosphate + ADP + H(+) [RHEA:19293]
  a 2-acylglycerol + ATP = a 2-acyl-sn-glycerol 3-phosphate + ADP + H(+) [RHEA:39847]
  1-(9Z-octadecenoyl)-sn-glycerol + ATP = 1-(9Z-octadecenoyl)-sn-glycero-3-phosphate + ADP + H(+) [RHEA:41079]
  1-hexadecanoyl-sn-glycerol + ATP = 1-hexadecanoyl-sn-glycero-3-phosphate + ADP + H(+) [RHEA:43308]
  N-(hexanoyl)sphing-4-enine + ATP = N-hexanoylsphing-4-enine 1-phosphate + ADP + H(+) [RHEA:43312]
  2-(5Z,8Z,11Z,14Z-eicosatetraenoyl)-glycerol + ATP = 2-(5Z,8Z,11Z,14Z-eicosatetraenoyl)-sn-glycero-3-phosphate + ADP + H(+) [RHEA:43316]
  an N-acylsphing-4-enine + ATP = an N-acylsphing-4-enine 1-phosphate + ADP + H(+) [RHEA:17929]
Member: diacylglycerol kinase (ATP) (EC 2.7.1.107). Genes: DGKB_1 (FQV14_0012230, A0A8J4JNF9)
  a 1,2-diacyl-sn-glycerol + ATP = a 1,2-diacyl-sn-glycero-3-phosphate + ADP + H(+) [RHEA:10272]
  1,2-di-(9Z-octadecenoyl)-sn-glycerol + ATP = 1,2-di-(9Z-octadecenoyl)-sn-glycero-3-phosphate + ADP + H(+) [RHEA:40327]
  1-octadecanoyl-2-(5Z,8Z,11Z,14Z-eicosatetraenoyl)-sn-glycerol + ATP = 1-octadecanoyl-2-(5Z,8Z,11Z,14Z-eicosatetraenoyl)-sn-glycero-3-phosphate + ADP + H(+) [RHEA:40323]
  1,2-didecanoyl-sn-glycerol + ATP = 1,2-didecanoyl-sn-glycero-3-phosphate + ADP + H(+) [RHEA:43428]
Member: diacylglycerol kinase (ATP) (EC 2.7.1.107); alkylglycerol kinase (EC 2.7.1.93). Genes: DGKZ (FQV14_0011665, A0A8J4J9S4)
  a 1,2-diacyl-sn-glycerol + ATP = a 1,2-diacyl-sn-glycero-3-phosphate + ADP + H(+) [RHEA:10272]
  1,2-di-(9Z-octadecenoyl)-sn-glycerol + ATP = 1,2-di-(9Z-octadecenoyl)-sn-glycero-3-phosphate + ADP + H(+) [RHEA:40327]
  1-octadecanoyl-2-(5Z,8Z,11Z,14Z-eicosatetraenoyl)-sn-glycerol + ATP = 1-octadecanoyl-2-(5Z,8Z,11Z,14Z-eicosatetraenoyl)-sn-glycero-3-phosphate + ADP + H(+) [RHEA:40323]
  1,2-didecanoyl-sn-glycerol + ATP = 1,2-didecanoyl-sn-glycero-3-phosphate + ADP + H(+) [RHEA:43428]
  1-O-alkyl-2-acyl-sn-glycerol + ATP = 1-O-alkyl-2-acyl-sn-glycero-3-phosphate + ADP + H(+) [RHEA:44072]
  a 1-O-alkyl-sn-glycerol + ATP = a 1-O-alkyl-sn-glycero-3-phosphate + ADP + H(+) [RHEA:16937]
  1-O-hexadecyl-2-acetyl-sn-glycerol + ATP = 1-O-hexadecyl-2-acetyl-sn-glycero-3-phosphate + ADP + H(+) [RHEA:41676]
  1-O-hexadecyl-sn-glycerol + ATP = 1-O-hexadecyl-sn-glycero-3-phosphate + ADP + H(+) [RHEA:41672]
  1-O-hexadecyl-2-(5Z,8Z,11Z,14Z-eicosatetraenoyl)-sn-glycerol + ATP = 1-O-hexadecyl-2-(5Z,8Z,11Z,14Z-eicosatetraenoyl)-sn-glycero-3-phosphate + ADP + H(+) [RHEA:40403]
  1-hexadecanoyl-2-(9Z-octadecenoyl)-sn-glycerol + ATP = 1-hexadecanoyl-2-(9Z-octadecenoyl)-sn-glycero-3-phosphate + ADP + H(+) [RHEA:43416]
  1-O-hexadecyl-2-(9Z-octadecenoyl)-sn-glycerol + ATP = 1-O-hexadecyl-2-(9Z-octadecenoyl)-sn-glycero-3-phosphate + ADP + H(+) [RHEA:40407]
  1-hexadecanoyl-2-(5Z,8Z,11Z,14Z-eicosatetraenoyl)-sn-glycerol + ATP = 1-hexadecanoyl-2-(5Z,8Z,11Z,14Z-eicosatetraenoyl)-sn-glycero-3-phosphate + ADP + H(+) [RHEA:40335]
  1,2-di-(5Z,8Z,11Z,14Z)-eicosatetraenoyl-sn-glycerol + ATP = 1,2-di-(5Z,8Z,11Z,14Z)-eicosatetraenoyl-sn-glycero-3-phosphate + ADP + H(+) [RHEA:40351]
  1-eicosanoyl-2-(5Z,8Z,11Z,14Z)-eicosatetraenoyl-sn-glycerol + ATP = 1-eicosanoyl-2-(5Z,8Z,11Z,14Z)-eicosatetraenoyl-sn-glycero-3-phosphate + ADP + H(+) [RHEA:40331]
  1-octadecanoyl-2-(9Z-octadecenoyl)-sn-glycerol + ATP = 1-octadecanoyl-2-(9Z-octadecenoyl)-sn-glycero-3-phosphate + ADP + H(+) [RHEA:43424]
  1-(9Z-octadecenoyl)-2-hexadecanoyl-sn-glycerol + ATP = 1-(9Z)-octadecenoyl-2-hexadecanoyl-sn-glycero-3-phosphate + ADP + H(+) [RHEA:43420]
  1,2-ditetradecanoyl-sn-glycerol + ATP = 1,2-ditetradecanoyl-sn-glycero-3-phosphate + ADP + H(+) [RHEA:43444]
  1-octadecanoyl-2-(4Z,7Z,10Z,13Z,16Z,19Z-docosahexaenoyl)-sn-glycerol + ATP = 1-octadecanoyl-2-(4Z,7Z,10Z,13Z,16Z,19Z-docosahexaenoyl)-sn-glycero-3-phosphate + ADP + H(+) [RHEA:40359]
Member: diacylglycerol kinase (ATP) (EC 2.7.1.107). Genes: DGKE (FQV14_0006452, A0A8J4JAR7)
  a 1,2-diacyl-sn-glycerol + ATP = a 1,2-diacyl-sn-glycero-3-phosphate + ADP + H(+) [RHEA:10272]
  1,2-di-(9Z-octadecenoyl)-sn-glycerol + ATP = 1,2-di-(9Z-octadecenoyl)-sn-glycero-3-phosphate + ADP + H(+) [RHEA:40327]
  1-octadecanoyl-2-(9Z,12Z)-octadecadienoyl-sn-glycerol + ATP = 1-octadecanoyl-2-(9Z,12Z-octadecadienoyl)-sn-glycero-3-phosphate + ADP + H(+) [RHEA:40339]
  1-eicosanoyl-2-(5Z,8Z,11Z,14Z)-eicosatetraenoyl-sn-glycerol + ATP = 1-eicosanoyl-2-(5Z,8Z,11Z,14Z)-eicosatetraenoyl-sn-glycero-3-phosphate + ADP + H(+) [RHEA:40331]
  1,2-di-(5Z,8Z,11Z,14Z)-eicosatetraenoyl-sn-glycerol + ATP = 1,2-di-(5Z,8Z,11Z,14Z)-eicosatetraenoyl-sn-glycero-3-phosphate + ADP + H(+) [RHEA:40351]
  1-hexadecanoyl-2-(5Z,8Z,11Z,14Z-eicosatetraenoyl)-sn-glycerol + ATP = 1-hexadecanoyl-2-(5Z,8Z,11Z,14Z-eicosatetraenoyl)-sn-glycero-3-phosphate + ADP + H(+) [RHEA:40335]
  1,2-di-(9Z,12Z-octadecadienoyl)-sn-glycerol + ATP = 1,2-di-(9Z,12Z-octadecadienoyl)-sn-glycero-3-phosphate + ADP + H(+) [RHEA:40355]
Member: diacylglycerol kinase (ATP) (EC 2.7.1.107). Genes: DGKD_0 (FQV14_0008550, A0A8J4JQP8), DGKD_1 (FQV14_0011030, A0A8J4N9C6)
  1,2-di-(9Z-octadecenoyl)-sn-glycerol + ATP = 1,2-di-(9Z-octadecenoyl)-sn-glycero-3-phosphate + ADP + H(+) [RHEA:40327]
  a 1,2-diacyl-sn-glycerol + ATP = a 1,2-diacyl-sn-glycero-3-phosphate + ADP + H(+) [RHEA:10272]
Member: diacylglycerol kinase (ATP) (EC 2.7.1.107). Genes: DGKI (FQV14_0007169, A0A8J4JH56)
  1,2-di-(9Z-octadecenoyl)-sn-glycerol + ATP = 1,2-di-(9Z-octadecenoyl)-sn-glycero-3-phosphate + ADP + H(+) [RHEA:40327]
  a 1,2-diacyl-sn-glycerol + ATP = a 1,2-diacyl-sn-glycero-3-phosphate + ADP + H(+) [RHEA:10272]
  1-octadecanoyl-2-(5Z,8Z,11Z,14Z-eicosatetraenoyl)-sn-glycerol + ATP = 1-octadecanoyl-2-(5Z,8Z,11Z,14Z-eicosatetraenoyl)-sn-glycero-3-phosphate + ADP + H(+) [RHEA:40323]
